Organism: Sphingorhabdus contaminans. Proteins placed by automatic annotation (unreviewed entries).

Sub-pathway: FAD from FMN
Step 1 of 1: FAD synthase (EC 2.7.7.2); riboflavin kinase (EC 2.7.1.26). Genes: FOM92_13300 (A0A553WD74)
  FMN + ATP + H(+) = FAD + diphosphate [RHEA:17237]
  riboflavin + ATP = FMN + ADP + H(+) [RHEA:14357]

Pathway: FAD biosynthesis (cofactor biosynthesis) in Sphingorhabdus contaminans.
